Coenzyme metabolism > tetrapyrrol biosynthesis > 5-aminolevulinic acid formation > glutamyl-tRNA synthetase (GluRS)
Tarenaya hassleriana, MapMan bin assignment (PLAZA 5.0)

Identifier: 7.12.1.1
Parent bin: Coenzyme metabolism > tetrapyrrol biosynthesis > 5-aminolevulinic acid formation

Genes assigned to this bin (1):
- THA.LOC104800058
